L-isoleucine biosynthesis in Oxalicibacterium flavum

Class: Amino-acid biosynthesis. Proteins placed by automatic annotation (unreviewed entries).

Sub-pathway: 2-oxobutanoate from L-threonine
Step 1 of 1: threonine ammonia-lyase (EC 4.3.1.19). Genes: ilvA (GCM10007205_15720, A0A8J2UKY0)
  L-threonine = 2-oxobutanoate + NH4(+) [RHEA:22108]

Sub-pathway: L-isoleucine from 2-oxobutanoate
Step 1 of 4: acetolactate synthase (EC 2.2.1.6). Genes: ilvH (GCM10007205_12120, A0A8J2UKF5), ilvI (GCM10007205_12130, A0A8J2ULY8)
  2 pyruvate + H(+) = (2S)-2-acetolactate + CO2 [RHEA:25249]
Step 2 of 4: ketol-acid reductoisomerase (NADP(+)) (EC 1.1.1.86); ketol-acid reductoisomerase [NAD(P)(+)] (EC 1.1.1.383). Genes: ilvC (GCM10007205_12110, A0A8J2UKG6)
  (2R)-2,3-dihydroxy-3-methylbutanoate + NADP(+) = (2S)-2-acetolactate + NADPH + H(+) [RHEA:22068]
  (2R,3R)-2,3-dihydroxy-3-methylpentanoate + NADP(+) = (S)-2-ethyl-2-hydroxy-3-oxobutanoate + NADPH + H(+) [RHEA:13493]
Step 3 of 4: dihydroxy-acid dehydratase (EC 4.2.1.9). Genes: ilvD (GCM10007205_17860, A0A8J2XY52)
  (2R,3R)-2,3-dihydroxy-3-methylpentanoate = (S)-3-methyl-2-oxopentanoate + H2O [RHEA:27694]
  (2R)-2,3-dihydroxy-3-methylbutanoate = 3-methyl-2-oxobutanoate + H2O [RHEA:24809]
Step 4 of 4: branched-chain-amino-acid transaminase (EC 2.6.1.42). Genes: ilvE (GCM10007205_03240, A0A8J2XUN8)
  L-isoleucine + 2-oxoglutarate = (S)-3-methyl-2-oxopentanoate + L-glutamate [RHEA:24801]
  L-leucine + 2-oxoglutarate = 4-methyl-2-oxopentanoate + L-glutamate [RHEA:18321]
  L-valine + 2-oxoglutarate = 3-methyl-2-oxobutanoate + L-glutamate [RHEA:24813]
